Organism: Nipponia nippon. Proteins placed by automatic annotation (unreviewed entries).

Sub-pathway: N-formimidoyl-L-glutamate from L-histidine
Step 1 of 3: histidine ammonia-lyase (EC 4.3.1.3). Genes: Y956_04061 (A0A091UZG8)
  L-histidine = trans-urocanate + NH4(+) [RHEA:21232]
Step 3 of 3: imidazolonepropionase (EC 3.5.2.7). Genes: Y956_04060 (A0A091V1B6)
  4-imidazolone-5-propanoate + H2O = N-formimidoyl-L-glutamate [RHEA:23660]

Not placed at a step:
Other members. Genes: Y956_10200 (A0A091UVB8)

Pathway: L-histidine degradation into L-glutamate (amino-acid degradation) in Nipponia nippon.
